Biotin biosynthesis in Echinicola strongylocentroti

Class: Cofactor biosynthesis. Proteins placed by automatic annotation (unreviewed entries).

Sub-pathway: 7,8-diaminononanoate from 8-amino-7-oxononanoate (SAM route)
Step 1 of 1: adenosylmethionine--8-amino-7-oxononanoate transaminase (EC 2.6.1.62). Genes: bioA (DN752_20295, A0A2Z4INI0)
  (8S)-8-amino-7-oxononanoate + S-adenosyl-L-methionine = S-adenosyl-4-methylsulfanyl-2-oxobutanoate + (7R,8S)-7,8-diammoniononanoate [RHEA:16861]

Sub-pathway: biotin from 7,8-diaminononanoate
Step 1 of 2: dethiobiotin synthase (EC 6.3.3.3). Genes: bioD (DN752_07030, A0A2Z4IFK1)
  (7R,8S)-7,8-diammoniononanoate + CO2 + ATP = (4R,5S)-dethiobiotin + ADP + phosphate + 3 H(+) [RHEA:15805]
  (7R,8S)-8-amino-7-(carboxyamino)nonanoate + ATP = (4R,5S)-dethiobiotin + ADP + phosphate + H(+) [RHEA:63684]
Step 2 of 2: biotin synthase (EC 2.8.1.6). Genes: bioB (DN752_18850, A0A2Z4IN19)
  (4R,5S)-dethiobiotin + (sulfur carrier)-SH + 2 reduced [2Fe-2S]-[ferredoxin] + 2 S-adenosyl-L-methionine = (sulfur carrier)-H + biotin + 2 5'-deoxyadenosine + 2 L-methionine + 2 oxidized [2Fe-2S]-[ferredoxin] [RHEA:22060]
